# ubiquitin/proteasome degradation pathway

Organism: Sus scrofa
Source: Rat Genome Database Pathway Ontology annotations
Evidence codes: ISO sequence orthology

The pathway for the ATP-dependent non-lysosomal proteolysis catalyzed by the 26S proteasome and for which ubiquitylation, the post-translational covalent conjugation of ubiquitin to target proteins is a key signal.

Genes annotated directly (7):
- SRC (SRC proto-oncogene, non-receptor tyrosine kinase): ISO PMID:14985360
- UBE2D2 (ubiquitin conjugating enzyme E2 D2): ISO PMID:8754804
- UBE2D3 (ubiquitin conjugating enzyme E2 D3): ISO PMID:7826319
- UBE2D4 (ubiquitin conjugating enzyme E2 D4): ISO PMID:8754804
- UBE2G1 (ubiquitin conjugating enzyme E2 G1): ISO PMID:10329663
- UBE2I (ubiquitin conjugating enzyme E2 I): ISO PMID:9013644
- UBE2N (ubiquitin conjugating enzyme E2 N): ISO PMID:11882492

Further genes annotated to more specific terms (10):
- CUL1 (cullin 1)
- CUL2 (cullin 2)
- CUL3 (cullin 3)
- CUL5 (cullin 5)
- CUL7 (cullin 7)
- NAE1 (NEDD8 activating enzyme E1 subunit 1)
- NEDD8 (NEDD8 ubiquitin like modifier)
- UBA3 (ubiquitin like modifier activating enzyme 3)
- UBE2M (ubiquitin conjugating enzyme E2 M)
- VHL (von Hippel-Lindau tumor suppressor)

Identifier: PW:0000144
Parent terms: is a ubiquitin, ubiquitin-like/proteasome degradation pathway
Child terms with annotated genes: altered ubiquitin/proteasome degradation pathway (5); proteasome degradation pathway involving cullin-dependent ubiquitin ligases (10)
